One subsystem of EMBL GEMs Chryseobacterium indologenes AA5, a genome-scale metabolic model of Chryseobacterium indologenes AA5: 20 reactions and 17 genes.
The model file names no subsystems; reactions are grouped by the subsystem or pathway that their identifiers have in BiGG, VMH, KEGG or MetaCyc, so a group may be only a fragment of its pathway.

- Acetyl-CoA + L-Homoserine <=> CoA + O Acetyl L homoserine in the cytosol. Homoserine O trans acetylase (EC 2.3.1.31), encoded by WP_079240291.1.
- Hydrogen sulfide + O Acetyl L homoserine => Acetate + H+ + L-Homocysteine in the cytosol. O acetylhomoserine  thiol  lyase (EC 2.5.1.49), encoded by WP_079242819.1.
- S-Adenosyl-L-homocysteine + H2O <=> Adenosine + L-Homocysteine in the cytosol. Adenosylhomocysteinase (EC 3.3.1.1), encoded by WP_079242666.1.
- L-Homocysteine + L-Serine => L-Cystathionine + H2O in the cytosol. Cystathionine beta synthase (EC 4.2.1.22), encoded by WP_034697765.1 or WP_079242767.1.
- L-Cystathionine + H2O => 2-Oxobutanoate + L-Cysteine + Ammonium in the cytosol. Cystathionine g lyase (EC 4.4.1.1), encoded by WP_079241003.1 or WP_079242819.1.
- L-Cysteine + O Acetyl L homoserine => Acetate + L-Cystathionine + H+ in the cytosol. Metb1 (EC 2.5.1.48), encoded by WP_079242819.1.
- L-Cysteine + O-Succinyl-L-homoserine => L-Cystathionine + H+ + Succinate in the cytosol. O-succinylhomoserine lyase (L-cysteine) (EC 2.5.1.48), encoded by WP_079241003.1 or WP_079242819.1 or (WP_079240293.1 and WP_079242819.1).
- 5-Methyltetrahydrofolate + L-Homocysteine => H+ + L-Methionine + 5,6,7,8-Tetrahydrofolate in the cytosol. Methionine synthase (EC 2.1.1.13), encoded by WP_079240296.1 or WP_079241361.1.
- ATP + H2O + L-Methionine => S-Adenosyl-L-methionine + Phosphate + Diphosphate in the cytosol. Methionine adenosyltransferase (EC 2.5.1.6), encoded by WP_034692515.1.
- S-Adenosyl-L-methionine + Cytosine <=> S-Adenosyl-L-homocysteine + H+ + 5-Methylcytosine in the cytosol. Cytosine 5 methyltransferase (EC 2.1.1.37), no gene assigned.
- S-Adenosyl-L-homocysteine + H2O => Adenine + S-Ribosyl-L-homocysteine in the cytosol. S-adenosylhomocysteine nucleosidase (EC 3.2.2.9), encoded by WP_079241672.1.
- H2O + L-Methionine => 2-Oxobutanoate + Ammonium + Methanethiol in the cytosol. Methionine g lyase (EC 4.4.1.11), encoded by WP_079240293.1.
- Hydrogen peroxide + L-Methionine => H2O + L-Methionine Sulfoxide in the cytosol. Methionine oxidation (spontaneous), spontaneous (no gene).
- L-Methionine Sulfoxide + Reduced thioredoxin => H2O + L-Methionine + Oxidized thioredoxin in the cytosol. L-methionine-S-oxide reductase (EC 1.8.4.14), encoded by WP_079243583.1 or WP_099049876.1.
- Hydrogen peroxide + L-Methionine => H2O + L-methionine-R-sulfoxide in the cytosol. Methionine oxidation 2 (spontaneous), spontaneous (no gene).
- L-methionine-R-sulfoxide + Reduced thioredoxin => H2O + L-Methionine + Oxidized thioredoxin in the cytosol. L-methionine-R-sulfoxide reductase (EC 1.8.4.14), encoded by WP_079240068.1 or WP_099049876.1 or (trxA and WP_079241764.1) or (WP_079241764.1 and WP_079242818.1).
- 5-Methyltetrahydrofolate + L-Homocysteine => L-Methionine + 5,6,7,8-Tetrahydrofolate in the cytosol. METS (EC 2.1.1.13), encoded by WP_079240296.1 or WP_079241361.1.
- L-Homoserine + Succinyl-CoA => CoA + O-Succinyl-L-homoserine in the cytosol. Homoserine O-succinyltransferase (EC 2.3.1.46), no gene assigned.
- Hydrogen sulfide + O-Succinyl-L-homoserine => H+ + L-Homocysteine + Succinate in the cytosol. O-succinylhomoserine lyase (H2S) (EC 2.5.1.48), encoded by WP_079241003.1 or WP_079242819.1.
- H2O + O-Succinyl-L-homoserine => 2-Oxobutanoate + H+ + Ammonium + Succinate in the cytosol. O succinylhomoserine lyase  elimination   reversible (EC 4.2.99.9), encoded by WP_079241003.1 or WP_079242819.1 or (WP_079240293.1 and WP_079242819.1).

Genes: WP_079242666.1, WP_079241672.1, WP_079242819.1, WP_079241003.1, WP_034697765.1, WP_079242767.1, WP_079240291.1, WP_034692515.1, WP_079240293.1, WP_079240296.1, WP_079241361.1, WP_079243583.1, WP_099049876.1, WP_079240068.1, trxA, WP_079241764.1, WP_079242818.1

Subsystem: Methionine Metabolism